Sphingolipid metabolism - Punctularia strigosozonata
KEGG pathway psq00600
Organism: Punctularia strigosozonata (Eukaryotes > Fungi > Basidiomycetes > Agaricomycetes)
Derived from the reference map by orthology, which does not show that the pathway is active here.
Class: Metabolism > Lipid metabolism

Sphingosine biosynthesis (module M00099, complete in this genome)
(1) Palmitoyl-CoA => 3-Dehydrosphinganine. Palmitoyl-CoA + L-Serine <=> 3-Dehydrosphinganine + CoA + CO2 (R01281, EC 2.3.1.50). Catalysed by serine palmitoyltransferase: PUNSTDRAFT_57362, PUNSTDRAFT_96717.
(2) 3-Dehydrosphinganine => Sphinganine. Sphinganine + NADP+ <=> 3-Dehydrosphinganine + NADPH + H+ (R02978, EC 1.1.1.102). Catalysed by 3-dehydrosphinganine reductase: PUNSTDRAFT_106644, PUNSTDRAFT_120579.
(3) Sphinganine => Dihydroceramide. Acyl-CoA + Sphinganine <=> CoA + Dihydroceramide (R06517, EC 2.3.1.297). Catalysed by very-long-chain ceramide synthase: PUNSTDRAFT_132551, PUNSTDRAFT_64598.
(4) Dihydroceramide => N-Acylsphingosine. Dihydroceramide + 2 Ferrocytochrome b5 + Oxygen + 2 H+ <=> N-Acylsphingosine + 2 Ferricytochrome b5 + 2 H2O (R06519, EC 1.14.19.17). Catalysed by sphingolipid 4-desaturase/C4-monooxygenase: PUNSTDRAFT_120449.
(5) N-Acylsphingosine => Sphingosine. N-Acylsphingosine + H2O <=> Fatty acid + Sphingosine (R01494, EC 3.5.1.23). Catalysed by neutral ceramidase: PUNSTDRAFT_72496.

Sphingosine degradation (module M00100, complete in this genome)
(1) Sphingosine => Sphingosine 1-phosphate. Sphingosine + ATP <=> Sphingosine 1-phosphate + ADP (R01926, EC 2.7.1.91). Catalysed by sphingosine kinase: PUNSTDRAFT_144839.
(2) Sphingosine 1-phosphate => Ethanolamine phosphate. Sphingosine 1-phosphate <=> Ethanolamine phosphate + Hexadecenal (R06516, EC 4.1.2.27). Catalysed by sphinganine-1-phosphate aldolase: PUNSTDRAFT_98981.

Further reactions
N-Acylsphingosine => Glucosylceramide. UDP-glucose + N-Acylsphingosine <=> UDP + Glucosylceramide (R01497, EC 2.4.1.80). Catalysed by ceramide glucosyltransferase: PUNSTDRAFT_48912.
Dihydroceramide => Sphinganine. Dihydroceramide + H2O <=> Fatty acid + Sphinganine (R06518, EC 3.5.1.23). Catalysed by dihydroceramidase: PUNSTDRAFT_123712, PUNSTDRAFT_79043; neutral ceramidase: PUNSTDRAFT_72496.
Sphinganine => Sphinganine 1-phosphate. ATP + Sphinganine <=> ADP + Sphinganine 1-phosphate (R02976, EC 2.7.1.91). Catalysed by sphingosine kinase: PUNSTDRAFT_144839.
Sphinganine 1-phosphate => Ethanolamine phosphate. Sphinganine 1-phosphate <=> Ethanolamine phosphate + Hexadecanal (R02464, EC 4.1.2.27). Catalysed by sphinganine-1-phosphate aldolase: PUNSTDRAFT_98981.
Sphinganine 1-phosphate => Sphinganine. Sphinganine 1-phosphate + H2O <=> Sphinganine + Orthophosphate (R06520, EC 3.1.3.4, 3.1.3.-). Catalysed by dihydrosphingosine 1-phosphate phosphatase: PUNSTDRAFT_87143.
Sphinganine => Phytosphingosine. Sphinganine + 2 Ferrocytochrome b5 + Oxygen + 2 H+ <=> Phytosphingosine + 2 Ferricytochrome b5 + H2O (R06525, EC 1.14.18.5). Catalysed by sphinganine C4-monooxygenase: PUNSTDRAFT_106171.
Phytosphingosine => Phytoceramide. C26-CoA + Phytosphingosine <=> CoA + Phytoceramide (R06527, EC 2.3.1.297). Catalysed by very-long-chain ceramide synthase: PUNSTDRAFT_132551, PUNSTDRAFT_64598.
Phytoceramide => Phytosphingosine. Phytoceramide + H2O <=> Fatty acid + Phytosphingosine (R06528, EC 3.5.1.23). Catalysed by neutral ceramidase: PUNSTDRAFT_72496.
Dihydroceramide => Phytoceramide. Dihydroceramide + 2 Ferrocytochrome b5 + Oxygen + 2 H+ <=> Phytoceramide + 2 Ferricytochrome b5 + H2O (R06526, EC 1.14.18.5). Catalysed by sphinganine C4-monooxygenase: PUNSTDRAFT_106171.
Sphingomyelin => N-Acylsphingosine. Sphingomyelin + H2O <=> N-Acylsphingosine + Choline phosphate (R02541, EC 3.1.4.12). Catalysed by sphingomyelin phosphodiesterase: PUNSTDRAFT_113091; sphingomyelin phosphodiesterase 2: PUNSTDRAFT_110026.
Digalactosylceramide => Galactosylceramide. Digalactosylceramide + H2O <=> Galactosylceramide + D-Galactose (R04019, EC 3.2.1.22). Catalysed by alpha-galactosidase: PUNSTDRAFT_141666, PUNSTDRAFT_131830, PUNSTDRAFT_64759, PUNSTDRAFT_120892, PUNSTDRAFT_128254.
Gangliotriaosylceramide-II3 sulfate => Lactosylceramide sulfate. Gangliotriaosylceramide-II3 sulfate + H2O <=> Lactosylceramide sulfate + N-Acetyl-D-galactosamine (R12963, EC 3.2.1.52). Catalysed by hexosaminidase: PUNSTDRAFT_96971, PUNSTDRAFT_141071, PUNSTDRAFT_61762, PUNSTDRAFT_49749, PUNSTDRAFT_75856, PUNSTDRAFT_114040.
Globoside => alpha-D-Galactosyl-(1->4)-beta-D-galactosyl-(1->4)-beta-D-glucosyl-(1<->1)-ceramide. alpha-D-Galactosyl-(1->4)-beta-D-galactosyl-(1->4)-beta-D-glucosyl-(1<->1)-ceramide + N-Acetyl-D-galactosamine <=> Globoside + H2O (R04184, EC 3.2.1.52). Catalysed by hexosaminidase: PUNSTDRAFT_96971, PUNSTDRAFT_141071, PUNSTDRAFT_61762, PUNSTDRAFT_49749, PUNSTDRAFT_75856, PUNSTDRAFT_114040.
alpha-D-Galactosyl-(1->4)-beta-D-galactosyl-(1->4)-beta-D-glucosyl-(1<->1)-ceramide => Lactosylceramide. alpha-D-Galactosyl-(1->4)-beta-D-galactosyl-(1->4)-beta-D-glucosyl-(1<->1)-ceramide + H2O <=> D-Galactose + Lactosylceramide (R03618, EC 3.2.1.22). Catalysed by alpha-galactosidase: PUNSTDRAFT_141666, PUNSTDRAFT_131830, PUNSTDRAFT_64759, PUNSTDRAFT_120892, PUNSTDRAFT_128254.
N-Acetyl-D-galactosaminyl-(N-acetylneuraminyl)-D-galactosyl-D-glucosylceramide => GM3. N-Acetyl-D-galactosaminyl-(N-acetylneuraminyl)-D-galactosyl-D-glucosylceramide + H2O <=> GM3 + N-Acetyl-D-galactosamine (R04586, EC 3.2.1.52). Catalysed by hexosaminidase: PUNSTDRAFT_96971, PUNSTDRAFT_141071, PUNSTDRAFT_61762, PUNSTDRAFT_49749, PUNSTDRAFT_75856, PUNSTDRAFT_114040.
GA2 => Lactosylceramide. GA2 + H2O <=> Lactosylceramide + N-Acetyl-D-galactosamine (R03492, EC 3.2.1.52). Catalysed by hexosaminidase: PUNSTDRAFT_96971, PUNSTDRAFT_141071, PUNSTDRAFT_61762, PUNSTDRAFT_49749, PUNSTDRAFT_75856, PUNSTDRAFT_114040.

Modules complete in this genome
Sphingosine biosynthesis (M00099)
Sphingosine degradation (M00100)
Ceramide biosynthesis (M00094)
